Pathway: Longevity regulating pathway - multiple species - Phyllopteryx taeniolatus (common seadragon)
KEGG pathway ptao04213
Organism: Phyllopteryx taeniolatus (common seadragon) (Eukaryotes > Animals > Fishes > other Teleostei)
Genes are placed on KEGG's reference pathway by orthology. The organism may not use every step.
Class: Organismal Systems > Aging

Aging is a complex process of accumulation of molecular, cellular, and organ damage, leading to loss of function and increased vulnerability to disease and death. Despite the complexity of aging, recent work has shown that dietary restriction (DR) and genetic down-regulation of nutrient-sensing pathways, namely IIS (insulin/insulin-like growth factor signalling) and TOR (target-of- rapamycin) can substantially increase healthy life span of laboratory model organisms. These nutrient signaling pathways are conserved in various organisms. In worms, flies, and mammals, DR reduces signalling through IIS/TOR pathways, deactivating the PI3K/Akt/TOR intracellular signalling cascade and consequently activating the antiaging FOXO family transcription factor(s). In yeast, the effects of DR on life- span extension are associated with reduced activities of the TOR/Sch9 and Ras/PKA pathways and require the serine-threonine kinase Rim15 and transcription factors Gis1 and Msn2/4. These transcription factors (FOXO, DAF-16, Gis1, and Msn2/4) transactivate genes involved in resistance to oxidative stress, energy metabolism, DNA damage repair, glucose metabolism, autophagy and protection of proteins by chaperones.

Interactions and regulation (reference wiring, genes placed by orthology)
* Key: -> activation, -| inhibition, => induced expression, =| repressed expression, --- binding, -+- dissociation, ..> indirect effect, -/- lost interaction, ... state change.
* ins/133467349 [INS]/133485005 [INS] -> insrb/insra
* insrb/insra -> irs4b group (irs4b, irs2b, si:ch211-284e13.4, si:ch73-335l21.1, 133483904 [IRS2])
* irs4b group -> pik3ca group (pik3ca, pik3cb, pik3cd, pik3r2, pik3r1, zgc:158659, 133488681 [PIK3CA_B_D], 133475742 [PIK3R1_2_3], 133480513 [PIK3R1_2_3], 133488429 [PIK3R1_2_3])
* pik3ca group -> Phosphatidylinositol-3,4,5-trisphosphate
* Phosphatidylinositol-3,4,5-trisphosphate -> akt3b group (akt3b, akt2, akt3a, akt1)
* akt3b group -> adcy1a group (adcy1a, adcy2a, adcy3a, adcy5, adcy6a, adcy7, adcy8, adcy9a, 133489512 [ADCY1], 133470756 [ADCY2], 133468081 [ADCY3], 133477406 [ADCY6], si:dkey-206f10.1, 133466128 [ADCY9])
* akt3b group -| foxo1a group (foxo1a, foxo3b, foxo3a, 133467555 [FOXO1]) (phosphorylation)
* akt3b group -> mtor/rptor/akt1s1 (phosphorylation)
* akt3b group -> prkaa2 group (prkaa2, prkaa1, prkab1a, prkab1b, prkab2, prkag3b, 133483765 [PRKAG], 133488840 [PRKAG]) (indirect effect)
* adcy1a group -> 3',5'-Cyclic AMP
* 3',5'-Cyclic AMP -> prkacaa group (prkacaa, prkacab, prkacba, prkacbb)
* prkacaa group -| foxo1a group (phosphorylation)
* foxo1a group => sod2; cat; atg5
* prkaa2 group -| mtor/rptor/akt1s1
* mtor/rptor/akt1s1 -> rps6kb1a/rps6kb1b/133477410 [RPS6KB] (phosphorylation)
* igf1/igf3 -> igf1rb/igf1ra
* igf1rb/igf1ra -> kras/133477792 [HRAS]/zgc:55558
* kras/133477792 [HRAS]/zgc:55558 -> pik3ca group
* ins group (ins, igf1, igf3, 133467349 [INS], 133485005 [INS]) -> igf1rb/igf1ra
* igf1rb/igf1ra -> si:ch211-284e13.4/si:ch73-335l21.1; pik3ca group
* si:ch211-284e13.4/si:ch73-335l21.1 -> pik3ca group
* akt3b group -| foxo3b/foxo3a (phosphorylation)
* akt3b group -> mtor/rptor (phosphorylation)
* foxo3b/foxo3a => sod2/sod1; hspa8 group (hspa8, hsc70, hspa8b, hspb6, 133468728 [HSPA1_6_8], 133484862 [HSPA1_6_8], 133467671 [CRYAB])
* mtor/rptor -> rps6kb1a/rps6kb1b/133477410 [RPS6KB] (phosphorylation)
* mtor/rptor -| eif4ebp2
* eif4ebp2 => sod2/sod1; hspa8 group
* sirt1 -> foxo1a group
* prkaa2 group -| mtor/rptor
* 133471264 [HDAC1_2]/133487497 [HDAC1_2] -| sirt1 (indirect effect)
* insrb/insra -> si:ch211-284e13.4/si:ch73-335l21.1; pik3cb group (pik3ca, pik3cb, pik3cd, zgc:158659, 133488681 [PIK3CA_B_D])
* si:ch211-284e13.4/si:ch73-335l21.1 -> pik3cb group
* pik3cb group -> Phosphatidylinositol-3,4,5-trisphosphate
* rps6kb1a/rps6kb1b/133477410 [RPS6KB] -| foxa2
* foxa2 => sod2; cat
* foxo3b/foxo3a => sod2; cat
* sirt1 -> foxo3b/foxo3a

Genes
* zgc:158659 (133472337): phosphatidylinositol 4,5-bisphosphate 3-kinase catalytic subunit alpha isoform isoform X1 [K00922; EC 2.7.1.153]
* pik3ca (133480430): phosphatidylinositol 4,5-bisphosphate 3-kinase catalytic subunit alpha isoform isoform X1 [K00922; EC 2.7.1.153]
* pik3cb (133481943): phosphatidylinositol 4,5-bisphosphate 3-kinase catalytic subunit beta isoform isoform X1 [K00922; EC 2.7.1.153]
* pik3cd (133482017): phosphatidylinositol 4,5-bisphosphate 3-kinase catalytic subunit delta isoform isoform X1 [K00922; EC 2.7.1.153]
* 133488681: phosphatidylinositol 4,5-bisphosphate 3-kinase catalytic subunit alpha isoform isoform X1 [K00922; EC 2.7.1.153]
* 133475742: phosphatidylinositol 3-kinase regulatory subunit alpha-like isoform X1 [K02649]
* 133480513: phosphatidylinositol 3-kinase regulatory subunit gamma-like isoform X1 [K02649]
* 133488429: phosphatidylinositol 3-kinase regulatory subunit gamma-like isoform X1 [K02649]
* pik3r2 (133488628): phosphatidylinositol 3-kinase regulatory subunit beta [K02649]
* pik3r1 (133490095): phosphatidylinositol 3-kinase regulatory subunit alpha isoform X1 [K02649]
* 133477792: GTPase HRas [K02833]
* hspa8 (133466732): heat shock cognate 71 kDa protein [K03283]
* 133468728: heat shock 70 kDa protein 1 [K03283]
* hsc70 (133479267): heat shock cognate 71 kDa protein isoform X1 [K03283]
* hspa8b (133481947): heat shock protein family A (Hsp70) member 8b [K03283]
* 133484862: heat shock 70 kDa protein 1-like [K03283]
* clpb (133482578): ATP-dependent Clp protease ATP-binding subunit ClpB [K03695]
* cat (133478004): catalase [K03781; EC 1.11.1.6]
* prkacaa (133465732): protein kinase, cAMP-dependent, catalytic, alpha, genome duplicate a isoform X1 [K04345; EC 2.7.11.11]
* prkacab (133476315): cAMP-dependent protein kinase catalytic subunit alpha isoform X1 [K04345; EC 2.7.11.11]
* prkacba (133481437): protein kinase, cAMP-dependent, catalytic, beta a isoform X1 [K04345; EC 2.7.11.11]
* prkacbb (133488854): protein kinase, cAMP-dependent, catalytic, beta b isoform X1 [K04345; EC 2.7.11.11]
* akt3b (133476580): RAC-gamma serine/threonine-protein kinase [K04456; EC 2.7.11.1]
* akt2 (133482790): RAC-beta serine/threonine-protein kinase isoform X1 [K04456; EC 2.7.11.1]
* akt3a (133486243): RAC-gamma serine/threonine-protein kinase isoform X1 [K04456; EC 2.7.11.1]
* akt1 (133487385): RAC-alpha serine/threonine-protein kinase isoform X1 [K04456; EC 2.7.11.1]
* ins (133467054): insulin [K04526]
* 133467349: insulin [K04526]
* 133485005: insulin [K04526]
* insrb (133481278): insulin receptor b isoform X1 [K04527; EC 2.7.10.1]
* insra (133489349): insulin receptor a [K04527; EC 2.7.10.1]
* sod2 (133468284): superoxide dismutase [Mn], mitochondrial isoform X1 [K04564; EC 1.15.1.1]
* sod1 (133467465): superoxide dismutase [Cu-Zn] [K04565; EC 1.15.1.1]
* rps6kb1a (133467607): ribosomal protein S6 kinase beta-1 isoform X1 [K04688; EC 2.7.11.1]
* 133477410: ribosomal protein S6 kinase beta-2-like isoform X1 [K04688; EC 2.7.11.1]
* rps6kb1b (133482095): ribosomal protein S6 kinase beta-1 [K04688; EC 2.7.11.1]
* igf1rb (133474106): insulin-like growth factor 1b receptor isoform X1 [K05087; EC 2.7.10.1]
* igf1ra (133478285): insulin-like growth factor 1a receptor [K05087; EC 2.7.10.1]
* igf1 (133472083): insulin-like growth factor I [K05459]
* igf3 (133486846): insulin-like growth factor 3 [K05459]
* 133471264: probable histone deacetylase 1-B isoform X1 [K06067; EC 3.5.1.98]
* 133487497: histone deacetylase 1 isoform X1 [K06067; EC 3.5.1.98]
* irs4b (133472787): insulin receptor substrate 2 [K07187]
* 133483904: insulin receptor substrate 2 [K07187]
* irs2b (133486499): insulin receptor substrate 2 [K07187]
* prkaa2 (133480523): 5'-AMP-activated protein kinase catalytic subunit alpha-2 isoform X1 [K07198; EC 2.7.11.31]
* prkaa1 (133490034): 5'-AMP-activated protein kinase catalytic subunit alpha-1 [K07198; EC 2.7.11.31]
* prkab1a (133465007): 5'-AMP-activated protein kinase subunit beta-1a isoform X1 [K07199]
* prkab1b (133474633): 5'-AMP-activated protein kinase subunit beta-1b [K07199]
* prkab2 (133489297): 5'-AMP-activated protein kinase subunit beta-2 isoform X1 [K07199]
* 133483765: 5'-AMP-activated protein kinase subunit gamma-1-like [K07200]
* prkag3b (133487161): 5'-AMP-activated protein kinase subunit gamma-3b [K07200]
* 133488840: 5'-AMP-activated protein kinase subunit gamma-1-like isoform X1 [K07200]
* 133467555: forkhead box protein O1 [K07201]
* foxo1a (133481775): forkhead box protein O1 [K07201]
* mtor (133475003): serine/threonine-protein kinase mTOR isoform X1 [K07203; EC 2.7.11.1]
* rptor (133476524): regulatory-associated protein of mTOR isoform X1 [K07204]
* zgc:55558 (133465751): GTPase KRas isoform X1 [K07827]
* kras (133477772): GTPase KRas isoform X1 [K07827]
* foxa2 (133488283): forkhead box protein A2, hepatocyte nuclear factor 3-beta [K08035]
* adcy1a (133480709): adenylate cyclase type 1 isoform X1 [K08041; EC 4.6.1.1]
* 133489512: adenylate cyclase type 1-like isoform X1 [K08041; EC 4.6.1.1]
* 133470756: adenylate cyclase type 2-like isoform X1 [K08042; EC 4.6.1.1]
* adcy2a (133479239): adenylate cyclase type 2 isoform X1 [K08042; EC 4.6.1.1]
* 133468081: adenylate cyclase type 3-like [K08043; EC 4.6.1.1]
* adcy3a (133479383): adenylate cyclase type 3 isoform X1 [K08043; EC 4.6.1.1]
* adcy5 (133486486): adenylate cyclase type 5 [K08045; EC 4.6.1.1]
* 133477406: adenylate cyclase type 6-like isoform X1 [K08046; EC 4.6.1.1]
* adcy6a (133487993): adenylate cyclase type 6 isoform X1 [K08046; EC 4.6.1.1]
* adcy7 (133474155): adenylate cyclase type 7 isoform X1 [K08047; EC 4.6.1.1]
* si:dkey-206f10.1 (133468434): adenylate cyclase type 8 isoform X1 [K08048; EC 4.6.1.1]
* adcy8 (133488497): adenylate cyclase type 8 isoform X1 [K08048; EC 4.6.1.1]
* 133466128: adenylate cyclase type 9-like [K08049; EC 4.6.1.1]
* adcy9a (133476287): adenylate cyclase type 9 isoform X1 [K08049; EC 4.6.1.1]
* atg5 (133479255): autophagy protein 5 [K08339]
* foxo3b (133468177): forkhead box protein O3 [K09408]
* foxo3a (133487929): forkhead box protein O3 [K09408]
* 133467671: alpha-crystallin B chain-like [K09542]
* hspb6 (133479291): heat shock protein beta-6 [K09542]
* sirt1 (133485340): NAD-dependent protein deacetylase sirtuin-1 [K11411; EC 2.3.1.286]
* si:ch211-284e13.4 (133466883): insulin receptor substrate 1-B isoform X1 [K16172]
* si:ch73-335l21.1 (133472768): insulin receptor substrate 1-B isoform X1 [K16172]
* akt1s1 (133465513): uncharacterized protein akt1s1 isoform X1 [K16184]
* eif4ebp2 (133485543): eukaryotic translation initiation factor 4E binding protein 2 [K18644]
